AMP biosynthesis via de novo pathway in Candidatus Scalindua japonica

Class: Purine metabolism. Proteins placed by automatic annotation (unreviewed entries).

Sub-pathway: AMP from IMP
Step 1 of 2: adenylosuccinate synthase (EC 6.3.4.4). Genes: purA (SCALIN_C04_0084, A0A286TUP4)
  IMP + L-aspartate + GTP = N(6)-(1,2-dicarboxyethyl)-AMP + GDP + phosphate + 2 H(+) [RHEA:15753]
Step 2 of 2: adenylosuccinate lyase (EC 4.3.2.2). Genes: SCALIN_C03_0092 (A0A286TUB0)
  N(6)-(1,2-dicarboxyethyl)-AMP = fumarate + AMP [RHEA:16853]
  (2S)-2-[5-amino-1-(5-phospho-beta-D-ribosyl)imidazole-4-carboxamido]succinate = 5-amino-1-(5-phospho-beta-D-ribosyl)imidazole-4-carboxamide + fumarate [RHEA:23920]
